Organism: Lathyrus sativus

Inferred computationally, by protein orthology, from the curated rice pathway; names of forms and residue numbers follow that pathway's proteins.

Steps (the source gives no order; links and order are inferred where one step's product is used by another):

Step 1. JAZ/MYC binds NINJA
Equation: JAZ/MYC complex + NINJA → JAZ/MYC/NINJA complex
Location: nucleoplasm
Where:
  JAZ/MYC complex = complex of Ghost homologue of JAZ, MYC like
  MYC like = any of Homologues of MYC like (OS01G0235700), gene-LATHSAT_LOCUS15309
  Homologues of MYC like (OS01G0235700) = any of gene-LATHSAT_LOCUS14325, gene-LATHSAT_LOCUS12303, gene-LATHSAT_LOCUS13565
  NINJA = any of gene-LATHSAT_LOCUS9446, gene-LATHSAT_LOCUS3537
  JAZ/MYC/NINJA complex = complex of JAZ/MYC complex, NINJA
Next: step 2

Step 2. JAZ/MYC/NINJA binds TPL
Equation: JAZ/MYC/NINJA complex + Homologues of TPL/TPR1 (Os01g0254100) → JAZ/MYC/NINJA/TPL complex
Location: nucleoplasm
Where:
  Homologues of TPL/TPR1 (Os01g0254100) = any of gene-LATHSAT_LOCUS17110, gene-LATHSAT_LOCUS17111, gene-LATHSAT_LOCUS25062, gene-LATHSAT_LOCUS13238
  JAZ/MYC/NINJA/TPL complex = complex of JAZ/MYC/NINJA complex, Homologues of TPL/TPR1 (Os01g0254100)
Next: step 3

Step 3. JAZ/MYC/NINJA/TPL binds HDA19
Equation: JAZ/MYC/NINJA/TPL complex + HDA19 like → JAZ/MYC/NINJA/TPL - HDA19
Location: nucleoplasm
Where:
  HDA19 like = any of gene-LATHSAT_LOCUS5939, gene-LATHSAT_LOCUS19839
  JAZ/MYC/NINJA/TPL - HDA19 = complex of JAZ/MYC/NINJA/TPL complex, HDA19 like
Next: step 4

Step 4. MYC induced transcription of JA induced genes
Equation: MYC like → MYC induced transcription
Location: nucleoplasm
Negative regulators: JAZ/MYC/NINJA/TPL - HDA19

Step 5. Jasmonate conjugation
Equation: (-)-jasmonate + ATP + L-Ile → Jasmonyl-isoleucine + AMP + PPi
Location: cytosol
Enzyme or catalyst: Jasmonyl-isoleucine synthetase, ligase activity, forming carbon-nitrogen bonds (EC 6.3)
Where:
  L-Ile = L-isoleucine zwitterion
  Jasmonyl-isoleucine = (-)-Jasmonoyl-L-isoleucine
  Jasmonyl-isoleucine synthetase = any of Homologues of JAR1 (Os01g0221100), gene-LATHSAT_LOCUS12176
  Homologues of JAR1 (Os01g0221100) = any of gene-LATHSAT_LOCUS14371, gene-LATHSAT_LOCUS14370, gene-LATHSAT_LOCUS13539
Next: step 6

Step 6. COI1 binds JA-Ile conjugate
Equation: gene-LATHSAT_LOCUS7480 [cytosol] + Jasmonyl-isoleucine [cytosol] → COI1 bound to JA-Ile [cytoplasm]
Where:
  COI1 bound to JA-Ile = complex of jasmonoyl-isoleucine, gene-LATHSAT_LOCUS7480
  jasmonoyl-isoleucine = (-)-Jasmonoyl-L-isoleucine

Step 7. Transcription of OsOPR
Equation: gene-LATHSAT_LOCUS17340 → Transcription of OsOPR
Location: nucleoplasm
Positive regulators: MYC like
Negative regulators: JAZ/MYC complex

Step 8. SLR1 (Os03g0707600) [cytosol] Transcription repression by SLR1 [nucleoplasm]
Equation: Homologues of SLR1 (Os03g0707600) [cytosol] → Transcription repression by SLR1 [nucleoplasm]
Where:
  Homologues of SLR1 (Os03g0707600) = any of gene-LATHSAT_LOCUS30348, gene-LATHSAT_LOCUS30386

Step 9. ORA59/ERF Like [nucleoplasm] upregulation of ERF [nucleoplasm]
Equation: gene-LATHSAT_LOCUS24653 → upregulation of ERF
Location: nucleoplasm

Genes (21): gene-LATHSAT_LOCUS12176, gene-LATHSAT_LOCUS12303, gene-LATHSAT_LOCUS13238, gene-LATHSAT_LOCUS13539, gene-LATHSAT_LOCUS13565, gene-LATHSAT_LOCUS14325, gene-LATHSAT_LOCUS14370, gene-LATHSAT_LOCUS14371, gene-LATHSAT_LOCUS15309, gene-LATHSAT_LOCUS17110, gene-LATHSAT_LOCUS17111, gene-LATHSAT_LOCUS17340, gene-LATHSAT_LOCUS19839, gene-LATHSAT_LOCUS24653, gene-LATHSAT_LOCUS25062, gene-LATHSAT_LOCUS30348, gene-LATHSAT_LOCUS30386, gene-LATHSAT_LOCUS3537, gene-LATHSAT_LOCUS5939, gene-LATHSAT_LOCUS7480, gene-LATHSAT_LOCUS9446

Pathway: Jasmonic acid signaling
Plant Reactome R-LST-6787011

Part of: Hormone signaling, transport, and metabolism